Steroid biosynthesis - Ooceraea biroi (clonal raider ant)
KEGG pathway obo00100
Organism: Ooceraea biroi (clonal raider ant) (Eukaryotes > Animals > Insects > Hymenoptera)
Genes are placed on KEGG's reference pathway by orthology. The organism may not use every step.
Class: Metabolism > Lipid metabolism

## Reactions
  4,4-Dimethyl-5alpha-cholesta-8,14,24-trien-3beta-ol => 14-Demethyllanosterol. 14-Demethyllanosterol + NADP+ <=> 4,4-Dimethyl-5alpha-cholesta-8,14,24-trien-3beta-ol + NADPH + H+ (R05639, EC 1.3.1.70). Catalysed by Delta14-sterol reductase (lamin-B receptor): LBR (105286153).
  Cholesterol <=> Cholesterol ester. Acyl-CoA + Cholesterol <=> CoA + Cholesterol ester (R01461, EC 2.3.1.26). Catalysed by sterol O-acyltransferase: 105279911.
  Cholesterol ester => Cholesterol. Cholesterol ester + H2O <=> Cholesterol + Fatty acid (R01462, EC 3.1.1.13). Catalysed by lysosomal acid lipase/cholesteryl ester hydrolase: 105275082, 105278393, 105284211, 105285428, 105287101; bile salt-stimulated lipase: 105284946.
